L-alanine degradation via transaminase pathway in Mystacornis crossleyi

Class: Amino-acid degradation. Proteins placed by automatic annotation (unreviewed entries).

Sub-pathway: pyruvate from L-alanine
Step 1 of 1: alanine transaminase (EC 2.6.1.2). Genes: Gpt2 (MYSCRO_R08841, A0A7L2SIT6)
  L-alanine + 2-oxoglutarate = pyruvate + L-glutamate [RHEA:19453]
